Organism: Serinus canaria. Proteins placed by automatic annotation (unreviewed entries).

Member: sulfite oxidase (EC 1.8.3.1). Genes: SUOX (A0A8C9L2S2)
  sulfite + O2 + H2O = sulfate + H2O2 [RHEA:24600]

Pathway: sulfur metabolism (energy metabolism) in Serinus canaria.
